# Flagellar assembly - Persephonella marina
KEGG pathway pmx02040
Organism: Persephonella marina (Prokaryotes > Bacteria > Aquificota > Persephonella)
Projected from a reference pathway through KEGG orthologs, so not all of it need apply to this organism.
Class: Cellular Processes > Cell motility

## Genes
- fliE (PERMA_0718): flagellar hook-basal body complex protein FliE [K02408]
- fliF (PERMA_0717): flagellar M-ring protein FliF [K02409]
- fliG (PERMA_0735): flagellar motor switch protein FliG [K02410]
- PERMA_0716: hypothetical protein [K02411]
- fliI (PERMA_0715): flagellar protein export ATPase FliI [K02412; EC 7.4.2.8]
- fliL (PERMA_0712): flagellar basal body-associated protein FliL [K02415]
- fliM (PERMA_0734): flagellar motor switch protein FliM [K02416]
- PERMA_0711: flagellar motor switch phosphatase FliY [K02417]
- PERMA_0733: flagellar motor switch protein FliN [K02417]
- PERMA_1547: hypothetical protein [K02417]
- fliP (PERMA_0709): flagellar biosynthetic protein FliP [K02419]
- fliQ (PERMA_0708): flagellar biosynthetic protein FliQ [K02420]
- PERMA_0707: flagellar biosynthetic protein FliR [K02421]
- flhA (PERMA_0726): flagellar biosynthesis protein FlhA [K02400]
- flhB (PERMA_0706): flagellar biosynthetic protein FlhB [K02401]
- PERMA_0730: putative flagellar protein FlgA [K02386]
- flgB (PERMA_0720): flagellar basal-body rod protein FlgB [K02387]
- flgC (PERMA_0719): flagellar basal-body rod protein FlgC [K02388]
- PERMA_0714: flagellar hook capping protein FlgD [K02389]
- PERMA_0713: flagellar basal body and hook protein FlgE [K02390]
- PERMA_0732: flagellar basal-body rod protein FlgF [K02391]
- flgG (PERMA_0731): flagellar basal-body rod protein FlgG [K02392]
- flgH (PERMA_0729): flagellar L-ring protein FlgH [K02393]
- flgI (PERMA_0728): flagellar P-ring protein FlgI [K02394]
- PERMA_0727: conserved hypothetical protein [K02395]
- flgK (PERMA_1614): flagellar hook-associated protein FlgK [K02396]
- flgL (PERMA_1615): flagellar hook-associated protein 3 [K02397]
- PERMA_1620: flagellar filament 34.5 kDa core protein (Class B) [K02406]
- PERMA_1618: putative flagellar hook-associated protein 2 FliD [K02407]
- fliS (PERMA_1617): flagellar protein FliS [K02422]
- PERMA_0084: chemotaxis protein PomA [K02556]
- PERMA_0085: flagellar motor protein MotB [K02557]
- PERMA_0086: OmpA family protein [K02557]
- PERMA_0217: anti sigma factor FlgM [K02398]
- rpoD (PERMA_0089): RNA polymerase sigma-70 factor [K03086]
- PERMA_0173: RNA polymerase sigma factor RpoD (Sigma-A) (Sigma-43) [K03086]
- PERMA_1673: RNA polymerase sigma factor RpoD (Sigma-70) [K03086]
- rpoN (PERMA_0427): RNA polymerase sigma-54 factor [K03092]
- PERMA_0723: RNA polymerase sigma factor for flagellar operon [K02405]
- PERMA_1400: RNA polymerase sigma-D factor (Sigma-28) [K02405]
